Phospholipid metabolism in Sarcophilus harrisii

Class: Lipid metabolism. Proteins placed by automatic annotation (unreviewed entries).

Member: 1-acylglycerophosphocholine O-acyltransferase (EC 2.3.1.23); 1-acylglycerol-3-phosphate O-acyltransferase (EC 2.3.1.51); 1-alkylglycerophosphocholine O-acetyltransferase (EC 2.3.1.67); plasmalogen synthase (EC 2.3.1.25). Genes: LPCAT2 (G3WGF1)
  a 1-acyl-sn-glycero-3-phosphocholine + an acyl-CoA = a 1,2-diacyl-sn-glycero-3-phosphocholine + CoA [RHEA:12937]
  1-hexadecanoyl-sn-glycero-3-phosphocholine + (9Z)-octadecenoyl-CoA = 1-hexadecanoyl-2-(9Z-octadecenoyl)-sn-glycero-3-phosphocholine + CoA [RHEA:35991]
  a 1-acyl-sn-glycero-3-phosphate + an acyl-CoA = a 1,2-diacyl-sn-glycero-3-phosphate + CoA [RHEA:19709]
  a 1-O-alkyl-sn-glycero-3-phosphocholine + acetyl-CoA = a 1-O-alkyl-2-acetyl-sn-glycero-3-phosphocholine + CoA [RHEA:18461]
  1-O-hexadecyl-sn-glycero-3-phosphocholine + acetyl-CoA = 1-O-hexadecyl-2-acetyl-sn-glycero-3-phosphocholine + CoA [RHEA:37719]
  a 1-O-(1Z-alkenyl)-sn-glycero-3-phosphocholine + an acyl-CoA = a 1-O-(1Z-alkenyl)-2-acyl-sn-glycero-3-phosphocholine + CoA [RHEA:10344]
  1-hexadecanoyl-sn-glycero-3-phosphocholine + acetyl-CoA = 1-hexadecanoyl-2-acetyl-sn-glycero-3-phosphocholine + CoA [RHEA:37703]
  1-hexadecanoyl-sn-glycero-3-phosphate + (9Z)-octadecenoyl-CoA = 1-hexadecanoyl-2-(9Z-octadecenoyl)-sn-glycero-3-phosphate + CoA [RHEA:33187]
  1-(9Z-octadecenoyl)-sn-glycero-3-phosphate + (9Z)-octadecenoyl-CoA = 1,2-di-(9Z-octadecenoyl)-sn-glycero-3-phosphate + CoA [RHEA:37131]
  nonadecanoyl-CoA + 1-(9Z-octadecenoyl)-sn-glycero-3-phosphate = 1-(9Z)-octadecenoyl-2-nonadecanoyl-sn-glycero-3-phosphate + CoA [RHEA:37595]
  1-O-octadecyl-sn-glycero-3-phosphocholine + (5Z,8Z,11Z,14Z)-eicosatetraenoyl-CoA = 1-O-octadecyl-2-(5Z,8Z,11Z,14Z)-eicosatetraenoyl-sn-glycero-3-phosphocholine + CoA [RHEA:37747]
  1-(9Z-octadecenoyl)-sn-glycero-3-phosphate + tetradecanoyl-CoA = 1-(9Z)-octadecenoyl-2-tetradecanoyl-sn-glycero-3-phosphate + CoA [RHEA:37171]
  1-(9Z-octadecenoyl)-sn-glycero-3-phosphate + hexadecanoyl-CoA = 1-(9Z)-octadecenoyl-2-hexadecanoyl-sn-glycero-3-phosphate + CoA [RHEA:37143]
  heptadecanoyl-CoA + 1-(9Z-octadecenoyl)-sn-glycero-3-phosphate = 1-(9Z)-octadecenoyl-2-heptadecanoyl-sn-glycero-3-phosphate + CoA [RHEA:37155]
  a 1-O-(1Z-alkenyl)-sn-glycero-3-phosphocholine + acetyl-CoA = 1-O-(1Z)-alkenyl-2-acetyl-sn-glycero-3-phosphocholine + CoA [RHEA:37711]
  1-heptadecanoyl-sn-glycero-3-phosphate + (9Z)-octadecenoyl-CoA = 1-heptadecanoyl-2-(9Z)-octadecenoyl-sn-glycero-3-phosphate + CoA [RHEA:37151]
  1-(9Z-octadecenoyl)-sn-glycero-3-phosphate + (9Z,12Z)-octadecadienoyl-CoA = 1-(9Z)-octadecenoyl-2-(9Z,12Z)-octadecadienoyl-sn-glycero-3-phosphate + CoA [RHEA:37159]
  1-octadecanoyl-sn-glycero-3-phosphocholine + acetyl-CoA = 1-octadecanoyl-2-acetyl-sn-glycero-3-phosphocholine + CoA [RHEA:37707]
  pentadecanoyl-CoA + 1-(9Z-octadecenoyl)-sn-glycero-3-phosphate = 1-(9Z)-octadecenoyl-2-pentadecanoyl-sn-glycero-3-phosphate + CoA [RHEA:37175]
  1-octadecanoyl-sn-glycero-3-phosphate + (9Z)-octadecenoyl-CoA = 1-octadecanoyl-2-(9Z-octadecenoyl)-sn-glycero-3-phosphate + CoA [RHEA:37163]
  1-O-octadecyl-sn-glycero-3-phosphocholine + acetyl-CoA = 1-O-octadecyl-2-acetyl-sn-glycero-3-phosphocholine + CoA [RHEA:37699]
Member: 1-acylglycerophosphocholine O-acyltransferase (EC 2.3.1.23); 1-acylglycerol-3-phosphate O-acyltransferase (EC 2.3.1.51); 1-alkylglycerophosphocholine O-acetyltransferase (EC 2.3.1.67); plasmalogen synthase (EC 2.3.1.25). Genes: LPCAT2 (A0A7N4PQH0)
  a 1-acyl-sn-glycero-3-phosphocholine + an acyl-CoA = a 1,2-diacyl-sn-glycero-3-phosphocholine + CoA [RHEA:12937]
  1-hexadecanoyl-sn-glycero-3-phosphocholine + (9Z)-octadecenoyl-CoA = 1-hexadecanoyl-2-(9Z-octadecenoyl)-sn-glycero-3-phosphocholine + CoA [RHEA:35991]
  a 1-acyl-sn-glycero-3-phosphate + an acyl-CoA = a 1,2-diacyl-sn-glycero-3-phosphate + CoA [RHEA:19709]
  a 1-O-alkyl-sn-glycero-3-phosphocholine + acetyl-CoA = a 1-O-alkyl-2-acetyl-sn-glycero-3-phosphocholine + CoA [RHEA:18461]
  1-O-hexadecyl-sn-glycero-3-phosphocholine + acetyl-CoA = 1-O-hexadecyl-2-acetyl-sn-glycero-3-phosphocholine + CoA [RHEA:37719]
  1-hexadecanoyl-sn-glycero-3-phosphocholine + acetyl-CoA = 1-hexadecanoyl-2-acetyl-sn-glycero-3-phosphocholine + CoA [RHEA:37703]
  a 1-O-(1Z-alkenyl)-sn-glycero-3-phosphocholine + an acyl-CoA = a 1-O-(1Z-alkenyl)-2-acyl-sn-glycero-3-phosphocholine + CoA [RHEA:10344]
  1-hexadecanoyl-sn-glycero-3-phosphate + (9Z)-octadecenoyl-CoA = 1-hexadecanoyl-2-(9Z-octadecenoyl)-sn-glycero-3-phosphate + CoA [RHEA:33187]
  1-(9Z-octadecenoyl)-sn-glycero-3-phosphate + (9Z)-octadecenoyl-CoA = 1,2-di-(9Z-octadecenoyl)-sn-glycero-3-phosphate + CoA [RHEA:37131]
  nonadecanoyl-CoA + 1-(9Z-octadecenoyl)-sn-glycero-3-phosphate = 1-(9Z)-octadecenoyl-2-nonadecanoyl-sn-glycero-3-phosphate + CoA [RHEA:37595]
  1-(9Z-octadecenoyl)-sn-glycero-3-phosphate + (9Z,12Z)-octadecadienoyl-CoA = 1-(9Z)-octadecenoyl-2-(9Z,12Z)-octadecadienoyl-sn-glycero-3-phosphate + CoA [RHEA:37159]
  1-O-octadecyl-sn-glycero-3-phosphocholine + acetyl-CoA = 1-O-octadecyl-2-acetyl-sn-glycero-3-phosphocholine + CoA [RHEA:37699]
  1-O-octadecyl-sn-glycero-3-phosphocholine + (5Z,8Z,11Z,14Z)-eicosatetraenoyl-CoA = 1-O-octadecyl-2-(5Z,8Z,11Z,14Z)-eicosatetraenoyl-sn-glycero-3-phosphocholine + CoA [RHEA:37747]
  1-octadecanoyl-sn-glycero-3-phosphocholine + acetyl-CoA = 1-octadecanoyl-2-acetyl-sn-glycero-3-phosphocholine + CoA [RHEA:37707]
  1-heptadecanoyl-sn-glycero-3-phosphate + (9Z)-octadecenoyl-CoA = 1-heptadecanoyl-2-(9Z)-octadecenoyl-sn-glycero-3-phosphate + CoA [RHEA:37151]
  1-octadecanoyl-sn-glycero-3-phosphate + (9Z)-octadecenoyl-CoA = 1-octadecanoyl-2-(9Z-octadecenoyl)-sn-glycero-3-phosphate + CoA [RHEA:37163]
  1-(9Z-octadecenoyl)-sn-glycero-3-phosphate + tetradecanoyl-CoA = 1-(9Z)-octadecenoyl-2-tetradecanoyl-sn-glycero-3-phosphate + CoA [RHEA:37171]
  pentadecanoyl-CoA + 1-(9Z-octadecenoyl)-sn-glycero-3-phosphate = 1-(9Z)-octadecenoyl-2-pentadecanoyl-sn-glycero-3-phosphate + CoA [RHEA:37175]
  a 1-O-(1Z-alkenyl)-sn-glycero-3-phosphocholine + acetyl-CoA = 1-O-(1Z)-alkenyl-2-acetyl-sn-glycero-3-phosphocholine + CoA [RHEA:37711]
  1-(9Z-octadecenoyl)-sn-glycero-3-phosphate + hexadecanoyl-CoA = 1-(9Z)-octadecenoyl-2-hexadecanoyl-sn-glycero-3-phosphate + CoA [RHEA:37143]
  heptadecanoyl-CoA + 1-(9Z-octadecenoyl)-sn-glycero-3-phosphate = 1-(9Z)-octadecenoyl-2-heptadecanoyl-sn-glycero-3-phosphate + CoA [RHEA:37155]
Member: 1-acylglycerophosphocholine O-acyltransferase (EC 2.3.1.23); 1-acylglycerol-3-phosphate O-acyltransferase (EC 2.3.1.51); 1-alkylglycerophosphocholine O-acetyltransferase (EC 2.3.1.67); plasmalogen synthase (EC 2.3.1.25). Genes: LPCAT1 (G3WVS0)
  a 1-acyl-sn-glycero-3-phosphocholine + an acyl-CoA = a 1,2-diacyl-sn-glycero-3-phosphocholine + CoA [RHEA:12937]
  1-hexadecanoyl-sn-glycero-3-phosphocholine + (9Z)-octadecenoyl-CoA = 1-hexadecanoyl-2-(9Z-octadecenoyl)-sn-glycero-3-phosphocholine + CoA [RHEA:35991]
  a 1-acyl-sn-glycero-3-phosphate + an acyl-CoA = a 1,2-diacyl-sn-glycero-3-phosphate + CoA [RHEA:19709]
  (9Z,12Z)-octadecadienoyl-CoA + 1-hexadecanoyl-sn-glycero-3-phosphocholine = 1-hexadecanoyl-2-(9Z,12Z-octadecadienoyl)-sn-glycero-3-phosphocholine + CoA [RHEA:35995]
  a 1-O-alkyl-sn-glycero-3-phosphocholine + acetyl-CoA = a 1-O-alkyl-2-acetyl-sn-glycero-3-phosphocholine + CoA [RHEA:18461]
  1-hexadecanoyl-sn-glycero-3-phosphocholine + hexadecanoyl-CoA = 1,2-dihexadecanoyl-sn-glycero-3-phosphocholine + CoA [RHEA:35983]
  1-tetradecanoyl-sn-glycero-3-phosphocholine + hexadecanoyl-CoA = 1-tetradecanoyl-2-hexadecanoyl-sn-glycero-3-phosphocholine + CoA [RHEA:37655]
  1-dodecanoyl-sn-glycero-3-phosphocholine + hexadecanoyl-CoA = 1-dodecanoyl-2-hexadecanoyl-sn-glycero-3-phosphocholine + CoA [RHEA:37511]
  a 1-O-(1Z-alkenyl)-sn-glycero-3-phosphocholine + an acyl-CoA = a 1-O-(1Z-alkenyl)-2-acyl-sn-glycero-3-phosphocholine + CoA [RHEA:10344]
  1-O-hexadecyl-sn-glycero-3-phosphocholine + acetyl-CoA = 1-O-hexadecyl-2-acetyl-sn-glycero-3-phosphocholine + CoA [RHEA:37719]
  1-(9Z-octadecenoyl)-sn-glycero-3-phosphocholine + hexadecanoyl-CoA = 1-(9Z-octadecenoyl)-2-hexadecanoyl-sn-glycero-3-phosphocholine + CoA [RHEA:37383]
  1-hexadecanoyl-sn-glycero-3-phosphocholine + acetyl-CoA = 1-hexadecanoyl-2-acetyl-sn-glycero-3-phosphocholine + CoA [RHEA:37703]
  1-octadecanoyl-sn-glycero-3-phosphocholine + hexadecanoyl-CoA = 1-octadecanoyl-2-hexadecanoyl-sn-glycero-3-phosphocholine + CoA [RHEA:37527]
  dodecanoyl-CoA + 1-hexadecanoyl-sn-glycero-3-phosphocholine = 1-hexadecanoyl-2-dodecanoyl-sn-glycero-3-phosphocholine + CoA [RHEA:37515]
  (4Z,7Z,10Z,13Z,16Z,19Z)-docosahexaenoyl-CoA + 1-hexadecanoyl-sn-glycero-3-phosphocholine = 1-hexadecanoyl-2-(4Z,7Z,10Z,13Z,16Z,19Z-docosahexaenoyl)-sn-glycero-3-phosphocholine + CoA [RHEA:37475]
  a 1-acyl-sn-glycero-3-phosphocholine + hexadecanoyl-CoA = 1-acyl-2-hexadecanoyl-sn-glycero-3-phosphocholine + CoA [RHEA:37803]
  1-acyl-sn-glycero-3-phospho-(1'-sn-glycerol) + an acyl-CoA = a 1,2-diacyl-sn-glycero-3-phospho-(1'-sn-glycerol) + CoA [RHEA:33203]
  1-hexadecanoyl-sn-glycero-3-phospho-(1'-sn-glycerol) + hexadecanoyl-CoA = 1,2-dihexadecanoyl-sn-glycero-3-phospho-(1'-sn-glycerol) + CoA [RHEA:35851]
  hexanoyl-CoA + 1-hexadecanoyl-sn-glycero-3-phosphocholine = 1-hexadecanoyl-2-hexanoyl-sn-glycero-3-phosphocholine + CoA [RHEA:37855]
  1-O-octadecyl-sn-glycero-3-phosphocholine + hexadecanoyl-CoA = 1-O-octadecyl-2-hexadecanoyl-sn-glycero-3-phosphocholine + CoA [RHEA:37839]
  1-acyl-sn-glycero-3-phospho-(1'-sn-glycerol) + hexadecanoyl-CoA = 1-acyl-2-hexadecanoyl-sn-glycero-3-phospho-(1'-sn-glycerol) + CoA [RHEA:37807]
  1-eicosanoyl-sn-glycero-3-phosphocholine + hexadecanoyl-CoA = 1-eicosanoyl-2-hexadecanoyl-sn-glycero-3-phosphocholine + CoA [RHEA:37843]
  octanoyl-CoA + 1-hexadecanoyl-sn-glycero-3-phosphocholine = 1-hexadecanoyl-2-octanoyl-sn-glycero-3-phosphocholine + CoA [RHEA:37859]
  1-O-hexadecyl-sn-glycero-3-phosphocholine + hexadecanoyl-CoA = 1-O-hexadecyl-2-hexadecanoyl-sn-glycero-3-phosphocholine + CoA [RHEA:37811]
  decanoyl-CoA + 1-hexadecanoyl-sn-glycero-3-phosphocholine = 1-hexadecanoyl-2-decanoyl-sn-glycero-3-phosphocholine + CoA [RHEA:37863]
  eicosanoyl-CoA + 1-hexadecanoyl-sn-glycero-3-phosphocholine = 1-hexadecanoyl-2-eicosanoyl-sn-glycero-3-phosphocholine + CoA [RHEA:43264]
  tetradecanoyl-CoA + 1-hexadecanoyl-sn-glycero-3-phosphocholine = 1-hexadecanoyl-2-tetradecanoyl-sn-glycero-3-phosphocholine + CoA [RHEA:37867]
  a 1-acyl-sn-glycero-3-phosphate + hexadecanoyl-CoA = 1-acyl-2-hexadecanoyl-sn-glycero-3-phosphate + CoA [RHEA:33315]
  a 1-O-(1Z-alkenyl)-sn-glycero-3-phosphocholine + hexadecanoyl-CoA = 1-O-(1Z)-alkenyl-2-hexadecanoyl-sn-glycero-3-phosphocholine + CoA [RHEA:37819]
Member: phosphatidate phosphatase (EC 3.1.3.4); diacylglycerol diphosphate phosphatase (EC 3.6.1.75); 2-lysophosphatidate phosphatase (EC 3.1.3.106). Genes: PLPP1 (A0A7N4P0K0)
  a 1,2-diacyl-sn-glycero-3-phosphate + H2O = a 1,2-diacyl-sn-glycerol + phosphate [RHEA:27429]
  an N-acylsphing-4-enine 1-phosphate + H2O = an N-acylsphing-4-enine + phosphate [RHEA:33743]
  1,2-dihexadecanoyl-sn-glycero-3-phosphate + H2O = 1,2-dihexadecanoyl-sn-glycerol + phosphate [RHEA:43236]
  (9Z)-octadecenoyl-sn-glycero-3-phosphate + H2O = (9Z-octadecenoyl)-glycerol + phosphate [RHEA:50884]
  1,2-di-(9Z-octadecenoyl)-sn-glycero-3-phosphate + H2O = 1,2-di-(9Z-octadecenoyl)-sn-glycerol + phosphate [RHEA:43244]
  N-(9Z-octadecenoyl)-ethanolamine phosphate + H2O = N-(9Z-octadecenoyl) ethanolamine + phosphate [RHEA:62160]
  N-(octanoyl)-sphing-4-enine-1-phosphate + H2O = N-octanoylsphing-4-enine + phosphate [RHEA:62040]
  sphing-4-enine 1-phosphate + H2O = sphing-4-enine + phosphate [RHEA:27518]
  a monoacyl-sn-glycero-3-phosphate + H2O = a monoacylglycerol + phosphate [RHEA:46736]
  a 1,2-diacyl-sn-glycerol 3-diphosphate + H2O = a 1,2-diacyl-sn-glycero-3-phosphate + phosphate + H(+) [RHEA:27449]
  1-(9Z-octadecenoyl)-sn-glycero-3-phosphate + H2O = 1-(9Z-octadecenoyl)-sn-glycerol + phosphate [RHEA:39835]
  a 1-acyl-sn-glycero-3-phosphate + H2O = a 1-acyl-sn-glycerol + phosphate [RHEA:33155]
  1-hexadecanoyl-2-(9Z-octadecenoyl)-sn-glycero-3-phosphate + H2O = 1-hexadecanoyl-2-(9Z-octadecenoyl)-sn-glycerol + phosphate [RHEA:41255]
Member: phosphatidate phosphatase (EC 3.1.3.4); diacylglycerol diphosphate phosphatase (EC 3.6.1.75); 2-lysophosphatidate phosphatase (EC 3.1.3.106). Genes: PLPP1 (G3VV71)
  a 1,2-diacyl-sn-glycero-3-phosphate + H2O = a 1,2-diacyl-sn-glycerol + phosphate [RHEA:27429]
  an N-acylsphing-4-enine 1-phosphate + H2O = an N-acylsphing-4-enine + phosphate [RHEA:33743]
  a monoacyl-sn-glycero-3-phosphate + H2O = a monoacylglycerol + phosphate [RHEA:46736]
  1,2-dihexadecanoyl-sn-glycero-3-phosphate + H2O = 1,2-dihexadecanoyl-sn-glycerol + phosphate [RHEA:43236]
  sphing-4-enine 1-phosphate + H2O = sphing-4-enine + phosphate [RHEA:27518]
  1,2-di-(9Z-octadecenoyl)-sn-glycero-3-phosphate + H2O = 1,2-di-(9Z-octadecenoyl)-sn-glycerol + phosphate [RHEA:43244]
  N-(9Z-octadecenoyl)-ethanolamine phosphate + H2O = N-(9Z-octadecenoyl) ethanolamine + phosphate [RHEA:62160]
  N-(octanoyl)-sphing-4-enine-1-phosphate + H2O = N-octanoylsphing-4-enine + phosphate [RHEA:62040]
  (9Z)-octadecenoyl-sn-glycero-3-phosphate + H2O = (9Z-octadecenoyl)-glycerol + phosphate [RHEA:50884]
  1-(9Z-octadecenoyl)-sn-glycero-3-phosphate + H2O = 1-(9Z-octadecenoyl)-sn-glycerol + phosphate [RHEA:39835]
  a 1,2-diacyl-sn-glycerol 3-diphosphate + H2O = a 1,2-diacyl-sn-glycero-3-phosphate + phosphate + H(+) [RHEA:27449]
  a 1-acyl-sn-glycero-3-phosphate + H2O = a 1-acyl-sn-glycerol + phosphate [RHEA:33155]
  1-hexadecanoyl-2-(9Z-octadecenoyl)-sn-glycero-3-phosphate + H2O = 1-hexadecanoyl-2-(9Z-octadecenoyl)-sn-glycerol + phosphate [RHEA:41255]
Member: phosphatidate phosphatase (EC 3.1.3.4); diacylglycerol diphosphate phosphatase (EC 3.6.1.75). Genes: PLPP4 (A0A7N4NMN0)
  a 1,2-diacyl-sn-glycero-3-phosphate + H2O = a 1,2-diacyl-sn-glycerol + phosphate [RHEA:27429]
  1-(9Z-octadecenoyl)-sn-glycero-3-phosphate + H2O = 1-(9Z-octadecenoyl)-sn-glycerol + phosphate [RHEA:39835]
  a 1,2-diacyl-sn-glycerol 3-diphosphate + H2O = a 1,2-diacyl-sn-glycero-3-phosphate + phosphate + H(+) [RHEA:27449]
  1,2-dioctanoyl-sn-glycero-3-phosphate + H2O = 1,2-dioctanoyl-sn-glycerol + phosphate [RHEA:42860]
  1,2-dioctanoyl-sn-glycero-3-diphosphate + H2O = 1,2-dioctanoyl-sn-glycero-3-phosphate + phosphate + H(+) [RHEA:42856]
Member: phosphatidate phosphatase (EC 3.1.3.4); diacylglycerol diphosphate phosphatase (EC 3.6.1.75); 2-lysophosphatidate phosphatase (EC 3.1.3.106). Genes: PLPP1 (A0A7N4PL28)
  a 1,2-diacyl-sn-glycero-3-phosphate + H2O = a 1,2-diacyl-sn-glycerol + phosphate [RHEA:27429]
  N-(9Z-octadecenoyl)-ethanolamine phosphate + H2O = N-(9Z-octadecenoyl) ethanolamine + phosphate [RHEA:62160]
  sphing-4-enine 1-phosphate + H2O = sphing-4-enine + phosphate [RHEA:27518]
  an N-acylsphing-4-enine 1-phosphate + H2O = an N-acylsphing-4-enine + phosphate [RHEA:33743]
  (9Z)-octadecenoyl-sn-glycero-3-phosphate + H2O = (9Z-octadecenoyl)-glycerol + phosphate [RHEA:50884]
  1,2-dihexadecanoyl-sn-glycero-3-phosphate + H2O = 1,2-dihexadecanoyl-sn-glycerol + phosphate [RHEA:43236]
  a monoacyl-sn-glycero-3-phosphate + H2O = a monoacylglycerol + phosphate [RHEA:46736]
  1,2-di-(9Z-octadecenoyl)-sn-glycero-3-phosphate + H2O = 1,2-di-(9Z-octadecenoyl)-sn-glycerol + phosphate [RHEA:43244]
  N-(octanoyl)-sphing-4-enine-1-phosphate + H2O = N-octanoylsphing-4-enine + phosphate [RHEA:62040]
  1-(9Z-octadecenoyl)-sn-glycero-3-phosphate + H2O = 1-(9Z-octadecenoyl)-sn-glycerol + phosphate [RHEA:39835]
  a 1,2-diacyl-sn-glycerol 3-diphosphate + H2O = a 1,2-diacyl-sn-glycero-3-phosphate + phosphate + H(+) [RHEA:27449]
  1-hexadecanoyl-2-(9Z-octadecenoyl)-sn-glycero-3-phosphate + H2O = 1-hexadecanoyl-2-(9Z-octadecenoyl)-sn-glycerol + phosphate [RHEA:41255]
  a 1-acyl-sn-glycero-3-phosphate + H2O = a 1-acyl-sn-glycerol + phosphate [RHEA:33155]
Other members. Genes: LPCAT2 (A0A7N4PC70)
